MapMan bin: Protein modification > phosphorylation > TKL protein kinase superfamily > protein kinase (LRR-V)
Species: Oryza sativa Japonica Group
Database: MapMan bin assignment (MapMan store resource 541)
Identifier: 18.4.1.5
Parent bin: Protein modification > phosphorylation > TKL protein kinase superfamily

Genes assigned to this bin (9):
- LOC4347845 (protein STRUBBELIG-RECEPTOR FAMILY 5)
- LOC4348521 (protein STRUBBELIG-RECEPTOR FAMILY 7)
- LOC9271669 (protein STRUBBELIG-RECEPTOR FAMILY 8)
- LOC4331852 (protein STRUBBELIG-RECEPTOR FAMILY 7)
- LOC9272509 (protein STRUBBELIG-RECEPTOR FAMILY 7)
- LOC4328233 (protein STRUBBELIG-RECEPTOR FAMILY 1)
- LOC4328602 (protein STRUBBELIG-RECEPTOR FAMILY 8)
- LOC4328571 (protein STRUBBELIG-RECEPTOR FAMILY 8)
- LOC4343918 (folate synthesis bifunctional protein, mitochondrial)
